Organism: Rattus norvegicus

Inferred computationally, by protein orthology, from the curated human pathway; names of forms and residue numbers follow that pathway's proteins.

Steps in order:

1. Pink1 is recruited from the cytoplasm to the mitochondria
Equation: PINK1 [cytosol] → PINK1 [mitochondrial intermembrane space]
Catalysed by: TOMM40 Complex [mitochondrial outer membrane], transmembrane protein transporter activity
Where:
  TOMM40 Complex = complex of 2 TOMM70, Ghost homologue of TOMM6, 2 TOMM40, A0A1B0GWY3, TOMM22, TOMM20, TOMM7
Evidence (PubMed): 20126261
Leads to: step 2, step 16

2. Uncleaved Pink1 accumulates in damaged mitochondria
Equation: PINK1 [mitochondrial intermembrane space] → PINK1 [mitochondrial outer membrane]
Evidence (PubMed): 21194381, 21115803, 20126261
Leads to: step 3

3. PINK1 is autophosphorylated
Equation: 4 ATP [cytosol] + 2 PINK1 [mitochondrial outer membrane] → p-S228,S402-PINK1:p-S228,S402-PINK1 [mitochondrial outer membrane] + 4 ADP [cytosol]
Catalysed by: PINK1 [mitochondrial outer membrane], protein serine/threonine kinase activity (EC 2.7.11.-)
Where:
  p-S228,S402-PINK1:p-S228,S402-PINK1 = complex of 2 p-S228,S402-PINK1 (Pink1)
  p-S228,S402-PINK1 (Pink1): with O-phospho-L-serine at 228, O-phospho-L-serine at 402
Evidence (PubMed): 25527497, 24189060, 34933320, 22910362, 34875213, 29475881
Leads to: step 4, step 15

4. PINK1 phosphorylates Ub on MOM proteins
Equation: ATP [cytosol] + Ub-MOM proteins [mitochondrial outer membrane] → p-S65-Ub:MOM proteins [mitochondrial outer membrane] + ADP [cytosol]
Catalysed by: p-S228,S402-PINK1:p-S228,S402-PINK1 [mitochondrial outer membrane], protein serine/threonine kinase activity (active unit: p-S228,S402-PINK1 (Pink1)) (EC 2.7.11.-)
Where:
  Ub-MOM proteins = any of Ub-TOMM20, Ub-MFN2 (Mfn2), Ub-MFN1 (Mfn1), Ub-VDAC1 (Vdac1), Ub-VDAC2 (Vdac2), Ub-VDAC3 (Vdac3), Ub-MTERFD1 (Mterf3)
  Ub-TOMM20: with ubiquitinylated lysine
  Ub-MFN2 (Mfn2): with ubiquitinylated lysine
  Ub-MFN1 (Mfn1): with ubiquitinylated lysine
  Ub-VDAC1 (Vdac1): with ubiquitinylated lysine
  Ub-VDAC2 (Vdac2): with ubiquitinylated lysine
  Ub-VDAC3 (Vdac3): with ubiquitinylated lysine
  Ub-MTERFD1 (Mterf3): with ubiquitinylated lysine
  p-S65-Ub:MOM proteins = any of p-S65-Ub:TOMM20, p-S65-Ub:MFN2 (Mfn2), p-S65-Ub:MFN1 (Mfn1), p-S65-Ub:VDAC1 (Vdac1), p-S65-Ub:VDAC2 (Vdac2), p-S65-Ub:VDAC3 (Vdac3), p-S65-Ub:MTERFD1 (Mterf3)
  p-S65-Ub:TOMM20: with ubiquitinylated lysine
  p-S65-Ub:MFN2 (Mfn2): with ubiquitinylated lysine
  p-S65-Ub:MFN1 (Mfn1): with ubiquitinylated lysine
  p-S65-Ub:VDAC1 (Vdac1): with ubiquitinylated lysine
  p-S65-Ub:VDAC2 (Vdac2): with ubiquitinylated lysine
  p-S65-Ub:VDAC3 (Vdac3): with ubiquitinylated lysine
  p-S65-Ub:MTERFD1 (Mterf3): with ubiquitinylated lysine
Evidence (PubMed): 26116755, 25474007, 34974192, 24660806, 35491809, 25284222, 25969509, 24751536, 24784582
Leads to: step 5

5. PRKN binds p-S-Ub:MOM proteins
Equation: p-S65-Ub:MOM proteins [mitochondrial outer membrane] + PRKN [cytosol] → PRKN:Ub-MOM proteins [mitochondrial outer membrane]
Where:
  PRKN:Ub-MOM proteins = complex of p-S65-Ub:MOM proteins, PRKN
Evidence (PubMed): 26116755, 24660806, 28276439, 26254304, 25969509, 19966284, 24751536, 20126261, 28980524, 23754282, 25474007, 34974192, 25375667, 35491809, 25284222, 26254305, 24784582, 20404107
Leads to: step 6, step 15

6. PRKN ubiquitinates MOM substrates
Equation: p-S65-PRKN:Ub-MOM proteins [mitochondrial outer membrane] + 3 Ub:Ub-UBE2D2,UBE2D3,UBE2N:UBE2V1,UBE2L3 [cytosol] → p-S65-PRKN (Prkn) [cytosol] + 3 UBE2D2,UBE2D3,UBE2N:UBE2V1,UBE2L3 [cytosol] + PolyUb-MOM substrates of PRKN [mitochondrial outer membrane]
Catalysed by: p-S65-PRKN:Ub-MOM proteins [mitochondrial outer membrane], ubiquitin-protein transferase activity (active unit: p-S65-PRKN (Prkn)) (EC 6.3.2.19)
Where:
  p-S65-PRKN:Ub-MOM proteins = complex of p-S65-PRKN (Prkn), p-S65-Ub:MOM proteins
  p-S65-PRKN (Prkn): with O-phospho-L-serine at 65
  Ub:Ub-UBE2D2,UBE2D3,UBE2N:UBE2V1,UBE2L3 = complex of ubiquitin, Ub-UBE2D2,UBE2D3,UBE2N:UBE2V1,UBE2L3
  ubiquitin = any of Uba52(1-76), Ubc(1-76), UBB(1-76), Rps27a(1-76)
  Ub-UBE2D2,UBE2D3,UBE2N:UBE2V1,UBE2L3 = any of Ub-C85-UBE2D2, Ub-C85-UBE2D3, Ub-C86-UBE2L3, Ub-C87-UBE2N:UBE2V1
  Ub-C85-UBE2D2: with S-(glycyl)-L-cysteine (Cys-Gly) at 85
  Ub-C85-UBE2D3: with S-(glycyl)-L-cysteine (Cys-Gly) at 85
  Ub-C86-UBE2L3: with S-(glycyl)-L-cysteine (Cys-Gly) at 86
  Ub-C87-UBE2N:UBE2V1 = complex of A0A8I6AT35, Ub-C87-UBE2N
  Ub-C87-UBE2N: with S-(glycyl)-L-cysteine (Cys-Gly) at 87
  UBE2D2,UBE2D3,UBE2N:UBE2V1,UBE2L3 = any of UBE2D2, UBE2D3, UBE2N:UBE2V1, UBE2L3
  UBE2N:UBE2V1 = complex of A0A8I6AT35, UBE2N
  PolyUb-MOM substrates of PRKN = any of K63polyUb-MOM proteins, K48polyUb-MOM proteins
  K63polyUb-MOM proteins = any of K63polyUb-MFN1 (Mfn1), K63polyUb-MFN2 (Mfn2), K63polyUb-MTERFD1 (Mterf3), K63polyUb-VDAC1 (Vdac1), K63polyUb-TOMM20, K63polyUb-VDAC2 (Vdac2), K63polyUb-VDAC3 (Vdac3)
  K63polyUb-MFN1 (Mfn1): with ubiquitinylated lysine
  K63polyUb-MFN2 (Mfn2): with ubiquitinylated lysine
  K63polyUb-MTERFD1 (Mterf3): with ubiquitinylated lysine
  K63polyUb-VDAC1 (Vdac1): with ubiquitinylated lysine
  K63polyUb-TOMM20: with ubiquitinylated lysine
  K63polyUb-VDAC2 (Vdac2): with ubiquitinylated lysine
  K63polyUb-VDAC3 (Vdac3): with ubiquitinylated lysine
  K48polyUb-MOM proteins = any of K48polyUb-MFN1 (Mfn1), K48polyUb-MFN2 (Mfn2), K48polyUb-MTERFD1 (Mterf3), K48polyUb-VDAC1 (Vdac1), K48polyUb-TOMM20, K48polyUb-VDAC2 (Vdac2)
  K48polyUb-MFN1 (Mfn1): with ubiquitinylated lysine
  K48polyUb-MFN2 (Mfn2): with ubiquitinylated lysine
  K48polyUb-MTERFD1 (Mterf3): with ubiquitinylated lysine
  K48polyUb-VDAC1 (Vdac1): with ubiquitinylated lysine
  K48polyUb-TOMM20: with ubiquitinylated lysine
  K48polyUb-VDAC2 (Vdac2): with ubiquitinylated lysine
Evidence (PubMed): 30446597, 29995846, 31110043, 28276439, 20098416, 21408142, 29967542, 32047033, 25284222, 29676259, 26254305, 27667366, 19432818, 33438778, 21173115, 35409068, 24928900, 23503661, 23060438, 36631489, 34767452, 29656925, 23661642, 23754282, 25375667, 24906799, 35042405, 24852371
Leads to: step 12, step 7

7. OPTN, TBK1 bind ubiquitinated MOM proteins
Equation: K63polyUb-MOM proteins [mitochondrial outer membrane] + TBK1 [cytosol] + OPTN [cytosol] → TBK1:OPTN:K63-polyUb-mitochondrial proteins [cytosol]
Where:
  TBK1:OPTN:K63-polyUb-mitochondrial proteins = complex of K63polyUb-MOM proteins, TBK1, OPTN
Evidence (PubMed): 33438778, 20174559, 26266977, 27620379, 32556086, 26365381, 29995846, 36538890, 26376340, 35364016, 33783320, 27538435, 25294927, 34099552, 18307994, 27035970, 27086836, 38287189, 27552911, 35491809, 21862579, 29394115
Leads to: step 8

8. TBK1 is phosphorylated within TBK1:OPTN:Ub-mitochondrial proteins
Equation: ATP [cytosol] + TBK1:OPTN:K63-polyUb-mitochondrial proteins [cytosol] → p-S172-TBK1:OPTN:K63polyUb-mitochondrial proteins [mitochondrial outer membrane] + ADP [cytosol]
Where:
  p-S172-TBK1:OPTN:K63polyUb-mitochondrial proteins = complex of K63polyUb-MOM proteins, OPTN, phospho-Tbk1 {O-phospho-L-serine at 172}
Evidence (PubMed): 34099552, 22619329, 27035970, 25972374, 26365381, 38287189, 29394115
Leads to: step 9

9. p-S-TBK1 phosphorylates OPTN
Equation: p-S172-TBK1:OPTN:K63polyUb-mitochondrial proteins [mitochondrial outer membrane] + ATP [cytosol] → p-S172-TBK1:p-S177-OPTN:K63polyUb-mitochondrial proteins [mitochondrial outer membrane] + ADP [cytosol]
Catalysed by: p-S172-TBK1:OPTN:K63polyUb-mitochondrial proteins [mitochondrial outer membrane], protein serine/threonine kinase activity (active unit: phospho-Tbk1 {O-phospho-L-serine at 172}) (EC 2.7.11.-)
Where:
  p-S172-TBK1:p-S177-OPTN:K63polyUb-mitochondrial proteins = complex of K63polyUb-MOM proteins, p-S177,S473,S513-OPTN (Optn), phospho-Tbk1 {O-phospho-L-serine at 172}
  p-S177,S473,S513-OPTN (Optn): with O-phospho-L-serine at 177, O-phospho-L-serine at 473, O-phospho-L-serine at 513
Evidence (PubMed): 33438778, 20174559, 27620379, 32556086, 26365381, 36538890, 35364016, 25294927, 34099552, 18307994, 27035970, 21862579, 29394115
Leads to: step 10, step 11

10. MAP1LC3B binds p-S-OPTN bound to Ub-mitochondria
Equation: Map1lc3b(2-120) [cytosol] + p-S172-TBK1:p-S177-OPTN:K63polyUb-mitochondrial proteins [mitochondrial outer membrane] → MAP1LC3B:p-S-TBK1:p-S-OPTN:K63polyUb-mitochondrial proteins [mitochondrial outer membrane]
Where:
  MAP1LC3B:p-S-TBK1:p-S-OPTN:K63polyUb-mitochondrial proteins = complex of Map1lc3b(2-120), p-S172-TBK1:p-S177-OPTN:K63polyUb-mitochondrial proteins
Evidence (PubMed): 32296703, 27247382, 26266977, 32556086, 26365381, 21617041, 26376340, 30679426, 27864321, 33783320, 25294927

11. OPTN binds ATG9A
Equation: ATG9A [phagophore assembly site membrane] + p-S172-TBK1:p-S177-OPTN:K63polyUb-mitochondrial proteins [mitochondrial outer membrane] → ATG9A:p-S172-TBK1:p-S177-OPTN:K63polyUb-mitochondrial proteins [mitochondrial outer membrane]
Where:
  ATG9A:p-S172-TBK1:p-S177-OPTN:K63polyUb-mitochondrial proteins = complex of ATG9A, p-S172-TBK1:p-S177-OPTN:K63polyUb-mitochondrial proteins
Evidence (PubMed): 32509328, 32556086, 22826123

12. p62 binds ubiquitinated mitochondrial substrates
Equation: SQSTM1 [cytosol] + K48polyUb-MOM proteins [mitochondrial outer membrane] → K48polyUB Mitophagy Substrates:SQSTM1 [mitochondrial outer membrane]
Where:
  K48polyUB Mitophagy Substrates:SQSTM1 = complex of SQSTM1, K48polyUb-MOM proteins
Evidence (PubMed): 20712405
Leads to: step 13

13. p62 links damaged mitochondria to LC3
Equation: K48polyUB Mitophagy Substrates:SQSTM1 [mitochondrial outer membrane] + LC3 [cytosol] → LC3:K48polyUB Mitophagy Substrates:SQSTM1 [cytosol]
Where:
  LC3 = any of Map1lc3a(1-120), Map1lc3b(2-120)
  LC3:K48polyUB Mitophagy Substrates:SQSTM1 = complex of K48polyUB Mitophagy Substrates:SQSTM1, LC3
Evidence (PubMed): 20712405
Leads to: step 14

14. LC3 binds the autophagosome membrane Atg5-Atg12 complex
Equation: LC3:K48polyUB Mitophagy Substrates:SQSTM1 [cytosol] + ATG5:ATG12 [phagocytic vesicle membrane] → ATG5:ATG12:LC3:K48polyUB Mitophagy Substrates:SQSTM1 [phagocytic vesicle]
Where:
  ATG5:ATG12 = complex of ATG5, ATG12
  ATG5:ATG12:LC3:K48polyUB Mitophagy Substrates:SQSTM1 = complex of LC3:K48polyUB Mitophagy Substrates:SQSTM1, ATG5:ATG12
Evidence (PubMed): 20712405
Leads on, in another pathway, to: Autophagosome maturation

15. PINK1 phosphorylates PRKN at S65
Equation: ATP [cytosol] + PRKN:Ub-MOM proteins [mitochondrial outer membrane] → p-S65-PRKN:Ub-MOM proteins [mitochondrial outer membrane] + ADP [cytosol]
Catalysed by: p-S228,S402-PINK1:p-S228,S402-PINK1 [mitochondrial outer membrane], protein serine/threonine kinase activity (active unit: p-S228,S402-PINK1 (Pink1)) (EC 2.7.11.-)
Evidence (PubMed): 26116755, 22724072, 29995846, 24660806, 28276439, 26254304, 25969509, 19966284, 29967542, 24751536, 20126261, 23661642, 28980524, 23754282, 25474007, 34974192, 25375667, 28007983, 26254305, 24784582, 20404107

16. Pink1 is cleaved on healthy mitochondria
Equation: PINK1 → PINK1(111-581) (Pink1)
Location: mitochondrial intermembrane space
Evidence (PubMed): 21194381, 21115803, 20126261

Members (31): A0A1B0GWY3, A0A8I6AT35, Atg12, Atg5, Atg9a, Map1lc3a, Map1lc3b, Mfn1, Mfn2, Mterf3, Optn, Pink1, Prkn, Rps27a, Sqstm1, Tbk1, Tomm20, Tomm22, Tomm40, Tomm7, Tomm70, Uba52, Ubb, Ubc, Ube2d2, Ube2d3, Ube2l3, Ube2n, Vdac1, Vdac2, Vdac3

Pathway: PINK1-PRKN Mediated Mitophagy
Reactome R-RNO-5205685; GO: macroautophagy (GO:0016236)

Part of: Mitophagy

Evidence (PubMed): 24189060, 22724072, 26266977, 34933320, 26365381, 24660806, 25969509, 21179058, 25527497, 25474007, 35491809, 22910362, 24784582, 34875213, 29475881